Hydrogen sulfide biosynthesis in Desulfurobacterium indicum

Class: Sulfur metabolism. Proteins placed by automatic annotation (unreviewed entries).

Sub-pathway: sulfite from sulfate
Step 1 of 3: sulfate adenylyltransferase (EC 2.7.7.4). Genes: sat (BLW93_00260, A0A1R1MNK1)
  sulfate + ATP + H(+) = adenosine 5'-phosphosulfate + diphosphate [RHEA:18133]
Step 2 of 3: adenylyl-sulfate kinase (EC 2.7.1.25). Genes: cysC (BLW93_00255, A0A1R1MNG4)
  adenosine 5'-phosphosulfate + ATP = 3'-phosphoadenylyl sulfate + ADP + H(+) [RHEA:24152]
